1,6-anhydro-N-acetylmuramate degradation in Stenotrophomonas tumulicola

Class: Amino-sugar metabolism. Proteins placed by automatic annotation (unreviewed entries).

Member: anhydro-N-acetylmuramic acid kinase (EC 2.7.1.170). Genes: anmK (H4O11_17190, A0A7W3FPY0)
  1,6-anhydro-N-acetyl-beta-muramate + ATP + H2O = N-acetyl-D-muramate 6-phosphate + ADP + H(+) [RHEA:24952]
